Riboflavin/FAD biosynthesis in Tabrizicola piscis K13M18

Genome GCF_003940805.1 (Alphaproteobacteria); 8 of 12 orthologous groups present.

- ribA, GTP cyclohydrolase II (COG0807; EC 3.5.4.25): EI545_RS09670 (WP_125325281.1, 362 aa), EI545_RS16495 (WP_125326474.1, 360 aa)
- ArfB, 2-amino-5-formylamino-6-ribosylaminopyrimidin-4-one 5'-monophosphate deformylase (COG1402; EC 3.5.1.102): EI545_RS03680 (WP_125324218.1, 244 aa), EI545_RS15200 (WP_125326254.1, 270 aa)
- RibD1, Diaminohydroxyphosphoribosylaminopyrimidine deaminase (COG0117; EC 3.5.4.26): EI545_RS17285 (WP_125327658.1, 358 aa)
- RibD2, 5-amino-6-(5-phosphoribosylamino)uracil reductase (COG1985; EC 1.1.1.193): EI545_RS17285 (WP_125327658.1, 358 aa)
- RibB, 3,4-dihydroxy-2-butanone 4-phosphate synthase (COG0108; EC 4.1.99.12): EI545_RS16495 (WP_125326474.1, 360 aa)
- RibE, 6,7-dimethyl-8-ribityllumazine synthase (COG0054; EC 2.5.1.78): EI545_RS16500 (WP_125326475.1, 166 aa)
- RibC, Riboflavin synthase (COG0307; EC 2.5.1.9): EI545_RS16560 (WP_125326484.1, 198 aa)
- RibF1, FAD synthase (COG0196; EC 2.7.7.2): EI545_RS13320 (WP_125325923.1, 307 aa)
Not found in this genome: gch3 (COG2429), RibCA (COG1731), RifK (COG1339), RibL (COG0615)
